A KEGG organism pathway
Organism: Aspergillus clavatus (Eukaryotes > Fungi > Ascomycetes > Eurotiomycetes)
Derived from the reference map by orthology, which does not show that the pathway is active here.

Reaction sequence 1
Step 1: 3-Phospho-D-glycerate => 3-Phosphonooxypyruvate. 3-Phospho-D-glycerate + NAD+ <=> 3-Phosphonooxypyruvate + NADH + H+ (R01513, EC 1.1.1.95). Catalysed by D-3-phosphoglycerate dehydrogenase / 2-oxoglutarate reductase: ACLA_008800.
Step 2: 3-Phosphonooxypyruvate => O-Phospho-L-serine. O-Phospho-L-serine + 2-Oxoglutarate <=> 3-Phosphonooxypyruvate + L-Glutamate (R04173, EC 2.6.1.52). Catalysed by phosphoserine aminotransferase: ACLA_095570.
Step 3: O-Phospho-L-serine => L-Serine. O-Phospho-L-serine + H2O <=> L-Serine + Orthophosphate (R00582, EC 3.1.3.3). Catalysed by phosphoserine phosphatase: ACLA_034500.

Reaction sequence 2 (genes listed for only part of it)
Step 1: Formaldehyde => Glycerone. Reaction R01440. No gene is listed for this step.
Step 2: Glycerone => Glycerone phosphate. ATP + Glycerone <=> ADP + Glycerone phosphate (R01011, EC 2.7.1.29). Catalysed by triose/dihydroxyacetone kinase / FAD-AMP lyase (cyclizing): ACLA_015730.
Step 3: Glycerone phosphate <=> D-Fructose 1,6-bisphosphate. D-Fructose 1,6-bisphosphate <=> Glycerone phosphate + D-Glyceraldehyde 3-phosphate (R01068, EC 4.1.2.13). Catalysed by fructose-bisphosphate aldolase, class II: ACLA_013360, ACLA_039570.
Step 4: D-Fructose 1,6-bisphosphate => D-Fructose 6-phosphate. D-Fructose 1,6-bisphosphate + H2O <=> D-Fructose 6-phosphate + Orthophosphate (R00762, EC 3.1.3.11). Catalysed by fructose-1,6-bisphosphatase I: ACLA_050400.

Further reactions
  Glycine => L-Serine. 5,10-Methylenetetrahydrofolate + Glycine + H2O <=> Tetrahydrofolate + L-Serine (R00945, EC 2.1.2.1). Catalysed by glycine hydroxymethyltransferase: ACLA_037240, ACLA_079780.
  L-Serine => Hydroxypyruvate. L-Serine + Glyoxylate <=> Hydroxypyruvate + Glycine (R00588, EC 2.6.1.45). Catalysed by alanine-glyoxylate transaminase / serine-glyoxylate transaminase / serine-pyruvate transaminase: ACLA_026030.
  2-Phospho-D-glycerate <=> Phosphoenolpyruvate. 2-Phospho-D-glycerate <=> Phosphoenolpyruvate + H2O (R00658, EC 4.2.1.11). Catalysed by enolase 1/2/3: ACLA_088550.
  Acetate <=> Acetyl phosphate. ATP + Acetate <=> ADP + Acetyl phosphate (R00315, EC 2.7.2.1). Catalysed by acetate kinase: ACLA_038680.
  Acetate <=> Acetyl-CoA. ATP + Acetate + CoA <=> AMP + Diphosphate + Acetyl-CoA (R00235, EC 6.2.1.1). Catalysed by acetyl-CoA synthetase: ACLA_050180.
  D-Fructose 6-phosphate => D-Fructose 1,6-bisphosphate. ATP + D-Fructose 6-phosphate <=> ADP + D-Fructose 1,6-bisphosphate (R00756, EC 2.7.1.11). Catalysed by 6-phosphofructokinase 1: ACLA_078110.
  L-Serine => 5,10-Methylenetetrahydromethanopterin. L-Serine + 5,6,7,8-Tetrahydromethanopterin <=> 5,10-Methylenetetrahydromethanopterin + Glycine + H2O (R09099, EC 2.1.2.1). Catalysed by glycine hydroxymethyltransferase: ACLA_037240, ACLA_079780.
  2-Phospho-D-glycerate <=> 3-Phospho-D-glycerate (R01518, EC 5.4.2.12). Catalysed by 2,3-bisphosphoglycerate-independent phosphoglycerate mutase: ACLA_037220.
  Formate => CO2. Formate + NAD+ <=> H+ + CO2 + NADH (R00519, EC 1.17.1.9). Catalysed by formate dehydrogenase: ACLA_095620.
  Pyruvate => Phosphoenolpyruvate. ATP + Pyruvate + H2O <=> AMP + Phosphoenolpyruvate + Orthophosphate (R00199, EC 2.7.9.2). Catalysed by pyruvate, water dikinase: ACLA_004380.
  S-(Hydroxymethyl)glutathione => S-Formylglutathione. S-(Hydroxymethyl)glutathione + NAD+ <=> S-Formylglutathione + NADH + H+ (R06983, EC 1.1.1.284). Catalysed by S-(hydroxymethyl)glutathione dehydrogenase / alcohol dehydrogenase: ACLA_094350.
  S-Formylglutathione => Formate. S-Formylglutathione + H2O <=> Formate + Glutathione (R00527, EC 3.1.2.12). Catalysed by S-formylglutathione hydrolase: ACLA_012870.

This pathway is Methane metabolism - Aspergillus clavatus.
KEGG pathway act00680
Class: Metabolism > Energy metabolism

Modules complete in this genome
  Serine biosynthesis, glycerate-3P => serine (M00020)
